# Nitrogen metabolism - Dialister pneumosintes
KEGG pathway dpn00910
Organism: Dialister pneumosintes (Prokaryotes > Bacteria > other Bacillota > Dialister)
Projected from a reference pathway through KEGG orthologs, so not all of it need apply to this organism.
Class: Metabolism > Energy metabolism

The biological process of the nitrogen cycle is a complex interplay among different microorganisms catalyzing different reactions, where nitrogen is found in various oxidation states ranging from +5 in nitrate to -3 in ammonia. The core nitrogen cycle involves four reduction pathways and two oxidation pathways. Nitrogen fixation is the process of reducing atmospheric molecular nitrogen to ammonia, a biologically useful reduced form incorporated into amino acids and other vital compounds. The ability of fixing atmospheric nitrogen by the nitrogenase enzyme complex is present in restricted prokaryotes (diazotrophs). The other reduction pathways are assimilatory nitrate reduction and dissimilatory nitrate reduction both for conversion to ammonia, and denitrification. Denitrification is a respiration in which nitrate or nitrite is reduced as a terminal electron acceptor under low oxygen or anoxic conditions, producing gaseous nitrogen compounds (N2, NO and N2O) to the atmosphere. The two oxidation pathways are nitrification and anaerobic ammonium oxidation (anammox). Nitrification is the oxidation of ammonia (NH3) with oxygen into nitrite followed by the oxidation of nitrite into nitrate. The first step is performed by ammonia-oxidizing microorganisms (e.g., Nitrosomonas and Nitrosococcus) and the second step by nitrite-oxidizing microorganisms (e.g., Nitrobacter). Anammox is a biochemical process of oxidizing ammonium (NH4+) into dinitrogen gas (N2) using nitrite as an electron acceptor. It occurs in the anammoxosome, a membrane bound compartment inside the cytoplasm, of anammox bacteria (e.g., Planctomycetes).

Reactions
Ammonia => L-Glutamine. ATP + L-Glutamate + Ammonia <=> ADP + Orthophosphate + L-Glutamine (R00253, EC 6.3.1.2). Catalysed by glutamine synthetase: BCB69_03655.
2-Nitropropane => Nitrite. Ethylnitronate + Oxygen + Reduced FMN <=> Acetaldehyde + Nitrite + FMN + H2O (R00025, EC 1.13.12.16). Catalysed by nitronate monooxygenase: BCB69_06240.
